Organism: Collimonas arenae. Proteins placed by automatic annotation (unreviewed entries).

Sub-pathway: 3-deoxy-D-manno-octulosonate from D-ribulose 5-phosphate
Step 2 of 3: 3-deoxy-8-phosphooctulonate synthase (EC 2.5.1.55). Genes: kdsA (LT85_3517, A0A0A1FFY5), kdsA (CAter282_3219, A0A127QLK0)
  D-arabinose 5-phosphate + phosphoenolpyruvate + H2O = 3-deoxy-alpha-D-manno-2-octulosonate-8-phosphate + phosphate [RHEA:14053]

Pathway: 3-deoxy-D-manno-octulosonate biosynthesis (carbohydrate biosynthesis) in Collimonas arenae.
